Organism: Aegilops tauschii
Source: MapMan bin assignment (PLAZA 5.0)

Component RpoA (1):
AET0Gv20067900

Component RpoC1 (2):
AET4Gv20044600, AET7Gv20721000

Component RpoC2 (1):
AET5Gv20013600

MapMan bin: RNA biosynthesis > organelle machinery > RNA polymerase activities > plastid-encoded RNA polymerase (PEP) complex > core components
Identifier: 15.6.1.2.1
Parent bin: RNA biosynthesis > organelle machinery > RNA polymerase activities > plastid-encoded RNA polymerase (PEP) complex
Child terms with annotated genes: RNA biosynthesis > organelle machinery > RNA polymerase activities > plastid-encoded RNA polymerase (PEP) complex > core components > core component RpoA (1); RNA biosynthesis > organelle machinery > RNA polymerase activities > plastid-encoded RNA polymerase (PEP) complex > core components > core component RpoC1 (2); RNA biosynthesis > organelle machinery > RNA polymerase activities > plastid-encoded RNA polymerase (PEP) complex > core components > core component RpoC2 (1)
